Pyridoxine 5'-phosphate biosynthesis in Nitrincola tibetensis

Class: Cofactor biosynthesis. Proteins placed by automatic annotation (unreviewed entries).

Sub-pathway: pyridoxine 5'-phosphate from D-erythrose 4-phosphate
Step 2 of 5: 4-phosphoerythronate dehydrogenase (EC 1.1.1.290). Genes: pdxB (DN062_07375, A0A364NNP2)
  4-phospho-D-erythronate + NAD(+) = (R)-3-hydroxy-2-oxo-4-phosphooxybutanoate + NADH + H(+) [RHEA:18829]
Step 3 of 5: phosphoserine transaminase (EC 2.6.1.52). Genes: serC (DN062_10805, A0A364NLA5)
  4-(phosphooxy)-L-threonine + 2-oxoglutarate = (R)-3-hydroxy-2-oxo-4-phosphooxybutanoate + L-glutamate [RHEA:16573]
  O-phospho-L-serine + 2-oxoglutarate = 3-phosphooxypyruvate + L-glutamate [RHEA:14329]
Step 4 of 5: 4-hydroxythreonine-4-phosphate dehydrogenase (EC 1.1.1.262). Genes: pdxA (DN062_00850, A0A364NRE9)
  4-(phosphooxy)-L-threonine + NAD(+) = 3-amino-2-oxopropyl phosphate + CO2 + NADH [RHEA:32275]
Step 5 of 5: pyridoxine 5'-phosphate synthase (EC 2.6.99.2). Genes: pdxJ (DN062_10375, A0A364NL00)
  3-amino-2-oxopropyl phosphate + 1-deoxy-D-xylulose 5-phosphate = pyridoxine 5'-phosphate + phosphate + 2 H2O + H(+) [RHEA:15265]
